Lactobacillus sp. Marseille-P3519 strain Marseille-P3519 (Tjmoutinho/Lactobacillus): Thiamine metabolism
Organism: Lactobacillus sp.
8 reactions and 9 genes.
The model file names no subsystems; reactions are grouped by the subsystem or pathway that their identifiers have in BiGG, VMH, KEGG or MetaCyc, so a group may be only a fragment of its pathway.

1. ATP:thiamine diphosphotransferase, EC 2.7.6.2
   ATP + Thiamin <-> AMP + TPP + H+  (cytosol)
   Genes: 1926284_._3_._peg_._1219

2. ATP:thiamin-phosphate phosphotransferase, EC 2.7.4.16
   ATP + H+ + Thiamine phosphate <-> ADP + TPP  (cytosol)
   Genes: 1926284_._3_._peg_._1063

3. Thiamin hydrolase, EC 3.5.99.2
   H2O + Thiamin -> H+ + Toxopyrimidine + 4-Methyl-5--2-hydroxyethyl-thiazole  (cytosol)
   Genes: 1926284_._3_._peg_._1642

4. ATP:4-amino-5-hydroxymethyl-2-methylpyrimidine 5-phosphotransferase, EC 2.7.1.49
   ATP + Toxopyrimidine <-> ADP + H+ + 4-Amino-5-phosphomethyl-2-methylpyrimidine  (cytosol)
   Genes: 1926284_._3_._peg_._1468 or 1926284_._3_._peg_._1840 or 1926284_._3_._peg_._890

5. ATP:4-amino-2-methyl-5-phosphomethylpyrimidine phosphotransferase, EC 2.7.4.7
   ATP + H+ + 4-Amino-5-phosphomethyl-2-methylpyrimidine <-> ADP + 4-Amino-2-methyl-5-diphosphomethylpyrimidine  (cytosol)
   Genes: 1926284_._3_._peg_._1468 or 1926284_._3_._peg_._1840 or 1926284_._3_._peg_._890

6. 2-methyl-4-amino-5-hydroxymethylpyrimidine-diphosphate:4-methyl-5-(2-phosphoethyl)-thiazole 2-methyl-4-aminopyridine-5-methenyltransferase, EC 2.5.1.3
   4-Methyl-5--2-phosphoethyl-thiazole + 4-Amino-2-methyl-5-diphosphomethylpyrimidine <-> PPi + Thiamine phosphate  (cytosol)
   Genes: 1926284_._3_._peg_._889

7. ATP:4-methyl-5-(2-hydroxyethyl)-thiazole 2-phosphotransferase, EC 2.7.1.50
   ATP + 4-Methyl-5--2-hydroxyethyl-thiazole <-> ADP + H+ + 4-Methyl-5--2-phosphoethyl-thiazole  (cytosol)
   Genes: 1926284_._3_._peg_._891

8. 1-Deoxy-D-xylulose-5-phosphate pyruvate-lyase (carboxylating), EC 2.2.1.7
   Pyruvate + H+ + Glyceraldehyde3-phosphate -> CO2 + 1-deoxy-D-xylulose5-phosphate  (cytosol)
   Genes: 1926284_._3_._peg_._975

Genes: 1926284_._3_._peg_._889, 1926284_._3_._peg_._1468, 1926284_._3_._peg_._1840, 1926284_._3_._peg_._890, 1926284_._3_._peg_._1219, 1926284_._3_._peg_._1642, 1926284_._3_._peg_._975, 1926284_._3_._peg_._891, 1926284_._3_._peg_._1063